L-leucine biosynthesis in Yoonia tamlensis

Class: Amino-acid biosynthesis. Proteins placed by automatic annotation (unreviewed entries).

Sub-pathway: L-leucine from 3-methyl-2-oxobutanoate
Step 1 of 4: 2-isopropylmalate synthase (EC 2.3.3.13). Genes: leuA (SAMN04488005_2335, A0A1I6GYN8)
  3-methyl-2-oxobutanoate + acetyl-CoA + H2O = (2S)-2-isopropylmalate + CoA + H(+) [RHEA:21524]
Step 2 of 4: 3-isopropylmalate dehydratase (EC 4.2.1.33). Genes: leuD (SAMN04488005_2220, A0A1I6GVJ5), leuC (SAMN04488005_2221, A0A1I6GVK7)
  (2R,3S)-3-isopropylmalate = (2S)-2-isopropylmalate [RHEA:32287]
Step 3 of 4: 3-isopropylmalate dehydrogenase (EC 1.1.1.85). Genes: leuB (SAMN04488005_2215, A0A1I6GVM1)
  (2R,3S)-3-isopropylmalate + NAD(+) = 4-methyl-2-oxopentanoate + CO2 + NADH [RHEA:32271]
Step 4 of 4: branched-chain-amino-acid transaminase (EC 2.6.1.42). Genes: ilvE (SAMN04488005_2537, A0A1I6HDE5)
  L-leucine + 2-oxoglutarate = 4-methyl-2-oxopentanoate + L-glutamate [RHEA:18321]
  L-valine + 2-oxoglutarate = 3-methyl-2-oxobutanoate + L-glutamate [RHEA:24813]
  L-isoleucine + 2-oxoglutarate = (S)-3-methyl-2-oxopentanoate + L-glutamate [RHEA:24801]
